Betaine biosynthesis via choline pathway in Aquitalea magnusonii

Class: Amine and polyamine biosynthesis. Proteins placed by automatic annotation (unreviewed entries).

Sub-pathway: betaine from betaine aldehyde
Step 1 of 1: betaine-aldehyde dehydrogenase (EC 1.2.1.8); choline dehydrogenase (EC 1.1.99.1). Genes: betA (DFR38_11838, A0A318JR42)
  betaine aldehyde + NAD(+) + H2O = glycine betaine + NADH + 2 H(+) [RHEA:15305]
  choline + A = betaine aldehyde + AH2 [RHEA:17433]
